Organism: Trifolium pratense
Source: MapMan bin assignment (PLAZA 5.0)

Genes assigned to this bin (1):
- TPR.G31565

MapMan bin: Vesicle trafficking > post-Golgi trafficking > vesicle tethering > HOPS/CORVET tethering complexes > CORVET-specific component VPS3
Identifier: 22.3.4.9.7
Parent bin: Vesicle trafficking > post-Golgi trafficking > vesicle tethering > HOPS/CORVET tethering complexes
